Gut microbiome atlas model msp_0571: Nitrotoluene degradation
Organism: unclassified Ruminococcaceae (metagenomic species pangenome msp_0571)
3 reactions.
The model file names no subsystems; reactions are grouped by the subsystem or pathway that their identifiers have in BiGG, VMH, KEGG or MetaCyc, so a group may be only a fragment of its pathway.

1. rxn07804, EC 1.-.-.-
   2 NADPH + 2 H+ + Trinitrotoluene -> H2O + 2 NADP + 4-Hydroxylamino-2,6-dinitrotoluene  (cytosol)

2. rxn07807, EC 1.-.-.-
   2 NADH + 2 H+ + Trinitrotoluene -> H2O + 2 NAD + 4-Hydroxylamino-2,6-dinitrotoluene  (cytosol)

3. rxn07832, EC 1.-.-.-
   2 NADH + 2 H+ + Trinitrotoluene <-> H2O + 2 NAD + 2-Hydroxylamino-4,6-dinitrotoluene  (cytosol)